Glycolysis in Zingiber officinale

Class: Carbohydrate degradation. Proteins placed by automatic annotation (unreviewed entries).

Sub-pathway: D-glyceraldehyde 3-phosphate and glycerone phosphate from D-glucose
Step 1 of 4: hexokinase (EC 2.7.1.1). Genes: ZIOFF_036338 (A0A8J5GG71), ZIOFF_032775 (A0A8J5GHD5)
  D-fructose + ATP = D-fructose 6-phosphate + ADP + H(+) [RHEA:16125]
Step 1 of 4: hexokinase (EC 2.7.1.1); glucokinase (EC 2.7.1.2). Genes: ZIOFF_066939 (A0A8J5C5J0), ZIOFF_074161 (A0A8J5CTY8), ZIOFF_068734 (A0A8J5ER72), ZIOFF_072297 (A0A8J5ETW7), ZIOFF_047821 (A0A8J5FNN1), ZIOFF_050972 (A0A8J5FQN9), ZIOFF_034430 (A0A8J5GLQ0), ZIOFF_037936 (A0A8J5GRR1), ZIOFF_022710 (A0A8J5H5L4), ZIOFF_019275 (A0A8J5HLS1), ZIOFF_016014 (A0A8J5HVB9), ZIOFF_049027 (A0A8J5KN44), ZIOFF_052207 (A0A8J5KTE5), ZIOFF_024165 (A0A8J5LIX1), ZIOFF_012079 (A0A8J5M2I0)
  D-glucose + ATP = D-glucose 6-phosphate + ADP + H(+) [RHEA:17825]
  a D-hexose + ATP = a D-hexose 6-phosphate + ADP + H(+) [RHEA:22740]
  D-fructose + ATP = D-fructose 6-phosphate + ADP + H(+) [RHEA:16125]
Step 1 of 4: hexokinase (EC 2.7.1.1). Genes: ZIOFF_025339 (A0A8J5H152), ZIOFF_012630 (A0A8J5HTS1), ZIOFF_029297 (A0A8J5L434), ZIOFF_016611 (A0A8J5LVH0)
  a D-hexose + ATP = a D-hexose 6-phosphate + ADP + H(+) [RHEA:22740]
  D-fructose + ATP = D-fructose 6-phosphate + ADP + H(+) [RHEA:16125]
Step 2 of 4: glucose-6-phosphate isomerase (EC 5.3.1.9). Genes: pgi (ZIOFF_049972, A0A8J5FKH3), pgi (ZIOFF_038318, A0A8J5G8L1), pgi (ZIOFF_000695, A0A8J5HUD6), pgi (ZIOFF_005205, A0A8J5HV62), pgi (ZIOFF_004187, A0A8J5IEI6), pgi (ZIOFF_042408, A0A8J5KNQ8)
  alpha-D-glucose 6-phosphate = beta-D-fructose 6-phosphate [RHEA:11816]
Step 3 of 4: diphosphate--fructose-6-phosphate 1-phosphotransferase (EC 2.7.1.90). Genes: PFP-BETA (ZIOFF_048314, A0A8J5FZK9), PFP-BETA (ZIOFF_045998, A0A8J5G4S2), PFP-BETA (ZIOFF_041890, A0A8J5GIB0), PFP-BETA (ZIOFF_017992, A0A8J5HFV9), PFP-BETA (ZIOFF_021462, A0A8J5HK46), PFP-BETA (ZIOFF_051457, A0A8J5KRY3)
  beta-D-fructose 6-phosphate + diphosphate = beta-D-fructose 1,6-bisphosphate + phosphate + H(+) [RHEA:13613]
Step 3 of 4: 6-phosphofructokinase (EC 2.7.1.11). Genes: PFK (ZIOFF_067525, A0A8J5BK36), PFK (ZIOFF_075360, A0A8J5EKZ2), PFK (ZIOFF_069247, A0A8J5EU38), ZIOFF_066753 (A0A8J5F3V9), PFK (ZIOFF_053798, A0A8J5F8F2), PFK (ZIOFF_053800, A0A8J5FD25), PFK (ZIOFF_049837, A0A8J5FI70), PFK (ZIOFF_047971, A0A8J5FSG3), ZIOFF_017472 (A0A8J5H4L0), PFK (ZIOFF_009354, A0A8J5HFH2), PFK (ZIOFF_008311, A0A8J5I396), PFK (ZIOFF_063825, A0A8J5K9X9), PFK (ZIOFF_058000, A0A8J5KHD4), PFK (ZIOFF_051125, A0A8J5KQU0), ZIOFF_020657 (A0A8J5L800), PFK (ZIOFF_013295, A0A8J5LCM0), PFK (ZIOFF_003885, A0A8J5MAH6)
  beta-D-fructose 6-phosphate + ATP = beta-D-fructose 1,6-bisphosphate + ADP + H(+) [RHEA:16109]
Step 4 of 4: fructose-bisphosphate aldolase (EC 4.1.2.13). Genes: ZIOFF_076127 (A0A8J5BSU4), ZIOFF_061275 (A0A8J5EZ57), ZIOFF_065906 (A0A8J5F208), ZIOFF_062964 (A0A8J5F645), ZIOFF_056814 (A0A8J5FIJ9), ZIOFF_031054 (A0A8J5GS74), ZIOFF_020984 (A0A8J5H0V0), ZIOFF_026395 (A0A8J5HE82), ZIOFF_013614 (A0A8J5HGA2), ZIOFF_011516 (A0A8J5HNA9), ZIOFF_060312 (A0A8J5KC16), ZIOFF_024332 (A0A8J5LD54), ZIOFF_017414 (A0A8J5LPH3), ZIOFF_010225 (A0A8J5LY52)
  beta-D-fructose 1,6-bisphosphate = D-glyceraldehyde 3-phosphate + dihydroxyacetone phosphate [RHEA:14729]

Sub-pathway: pyruvate from D-glyceraldehyde 3-phosphate
Step 3 of 5: phosphoglycerate mutase (2,3-diphosphoglycerate-dependent) (EC 5.4.2.11); phosphoglycerate mutase (2,3-diphosphoglycerate-independent) (EC 5.4.2.12). Genes: ZIOFF_076027 (A0A8J5E832), ZIOFF_023436 (A0A8J5GS32)
  (2R)-2-phosphoglycerate = (2R)-3-phosphoglycerate [RHEA:15901]
Step 5 of 5: pyruvate kinase (EC 2.7.1.40). Genes: ZIOFF_063394 (A0A8J5F6J4), ZIOFF_063959 (A0A8J5F6L0), ZIOFF_057480 (A0A8J5F7C9), ZIOFF_058017 (A0A8J5FAG1), ZIOFF_045699 (A0A8J5FZ16), ZIOFF_038776 (A0A8J5G232), ZIOFF_042823 (A0A8J5G9U3), ZIOFF_032628 (A0A8J5GJA2), ZIOFF_027875 (A0A8J5GM95), ZIOFF_036221 (A0A8J5GQ36), ZIOFF_023929 (A0A8J5GVH7), ZIOFF_020501 (A0A8J5GYY4), ZIOFF_016954 (A0A8J5HB04), ZIOFF_001123 (A0A8J5HUG1), ZIOFF_005864 (A0A8J5I1W9), ZIOFF_001377 (A0A8J5I5T6), ZIOFF_003663 (A0A8J5I916), ZIOFF_005620 (A0A8J5IB20), ZIOFF_003664 (A0A8J5IDP0), ZIOFF_066371 (A0A8J5K7N8), ZIOFF_058825 (A0A8J5KIP4), ZIOFF_053817 (A0A8J5KIW8), ZIOFF_026301 (A0A8J5LHW0), ZIOFF_008110 (A0A8J5LTI4), ZIOFF_008109 (A0A8J5M6D0)
  pyruvate + ATP = phosphoenolpyruvate + ADP + H(+) [RHEA:18157]

Not placed at a step:
Other members. Genes: PFP-ALPHA (ZIOFF_068702, A0A8J5BM84), PFP-ALPHA (ZIOFF_070438, A0A8J5ESG0), ZIOFF_075358 (A0A8J5ESP0), ZIOFF_064612 (A0A8J5EYR9), ZIOFF_064815 (A0A8J5EZ77), ZIOFF_061637 (A0A8J5EZP0), ZIOFF_059864 (A0A8J5F5H2), ZIOFF_057482 (A0A8J5FCK3), ZIOFF_055735 (A0A8J5FG78), ZIOFF_056218 (A0A8J5FLT3), ZIOFF_059861 (A0A8J5FLT4), PFP-ALPHA (ZIOFF_043167, A0A8J5G3N0), PFP-ALPHA (ZIOFF_039117, A0A8J5G495), ZIOFF_036194 (A0A8J5GDN3), ZIOFF_038155 (A0A8J5GH32), ZIOFF_041631 (A0A8J5GHR4), ZIOFF_032595 (A0A8J5GVV1), ZIOFF_026139 (A0A8J5GWZ5), ZIOFF_015807 (A0A8J5HJ27), PFP-ALPHA (ZIOFF_008740, A0A8J5HZB5), PFP-ALPHA (ZIOFF_004290, A0A8J5I0B1), ZIOFF_011899 (A0A8J5I6L3), ZIOFF_064817 (A0A8J5K6T3), PFP-ALPHA (ZIOFF_061848, A0A8J5KA58), ZIOFF_034615 (A0A8J5L2L8), ZIOFF_030254 (A0A8J5LBI6), ZIOFF_013883 (A0A8J5LR31)
